Cyanoamino acid metabolism - Gulosibacter molinativorax
KEGG pathway gmn00460
Organism: Gulosibacter molinativorax (Prokaryotes > Bacteria > Actinomycetota > Gulosibacter)
Genes are placed on KEGG's reference pathway by orthology. The organism may not use every step.
Class: Metabolism > Metabolism of other amino acids

## Reactions
alpha-Aminopropiononitrile => Alanine. alpha-Aminopropiononitrile + 2 H2O <=> Alanine + Ammonia (R03542, EC 3.5.5.1). Catalysed by nitrilase: nitA (GMOLON4_2233).
gamma-Amino-gamma-cyanobutanoate => Glutamate. gamma-Amino-gamma-cyanobutanoate + 2 H2O <=> Glutamate + Ammonia (R01887, EC 3.5.5.1). Catalysed by nitrilase: nitA.
Dhurrin => (S)-4-Hydroxymandelonitrile. Dhurrin + H2O <=> (S)-4-Hydroxymandelonitrile + beta-D-Glucose (R10035, EC 3.2.1.21). Catalysed by beta-glucosidase: bglB (GMOLON4_1857).
Glycine <=> L-Serine. 5,10-Methylenetetrahydrofolate + Glycine + H2O <=> Tetrahydrofolate + L-Serine (R00945, EC 2.1.2.1). Catalysed by glycine hydroxymethyltransferase: glyA (GMOLON4_3150).
Prunasin => Mandelonitrile. Prunasin + H2O <=> Mandelonitrile + D-Glucose (R02558, EC 3.2.1.21). Catalysed by beta-glucosidase: bglB.
Amygdalin => Prunasin. Prunasin + D-Glucose <=> Amygdalin + H2O (R02985, EC 3.2.1.21). Catalysed by beta-glucosidase: bglB.
Lotaustralin => (2R)-2-Hydroxy-2-methylbutanenitrile. Lotaustralin + H2O <=> (2R)-2-Hydroxy-2-methylbutanenitrile + beta-D-Glucose (R10039, EC 3.2.1.21). Catalysed by beta-glucosidase: bglB.
Linamarin => Acetone cyanohydrin. Linamarin + H2O <=> Acetone cyanohydrin + beta-D-Glucose (R10040, EC 3.2.1.21). Catalysed by beta-glucosidase: bglB.
